A KEGG organism pathway
Organism: Deinococcus deserti (Prokaryotes > Bacteria > Deinococcota > Deinococcus)
The steps and any description are KEGG's general ones. This genome's genes are matched to them by orthology.

[Genes]
Deide_10260: putative Glycoside hydrolase, family 20, precursor [K12373; EC 3.2.1.52]
Deide_1p00530: putative Alpha-mannosidase [K01191; EC 3.2.1.24]
Deide_3p00420: putative alpha-mannosidase [K01191; EC 3.2.1.24]

This pathway is Other glycan degradation - Deinococcus deserti.
KEGG pathway ddr00511
Class: Metabolism > Glycan biosynthesis and metabolism
